Organism: Ricinus communis
Source: PlantRegMap (part 2 of 2)
Method: promoter scan with the factor's binding motif, no further support

Genes with the motif in their promoter, continued:
30833.t000001, 56393.t000001, 27628.t000003, 32480.t000001, 36016.t000001, 28961.t000001, 35220.t000003, 28493.t000002, 32291.t000001, 31171.t000001, 28565.t000014, 31922.t000002, 52297.t000003, 29912.t000198, 35486.t000004, 31329.t000001, 29818.t000014, 30520.t000002, 28403.t000001, 52297.t000001, 27935.t000002, 35316.t000001, 52703.t000001, 33296.t000002, 31422.t000001,
52584.t000001, 30739.t000001, 29908.t000091, 47717.t000001, 31422.t000003, 31331.t000001, 32055.t000001, 32424.t000001, 30170.t000463, 28883.t000020, 33901.t000001, 59005.t000001, 33846.t000001, 49412.t000001, 43325.t000002, 34340.t000002, 27640.t000003, 31082.t000002, 31924.t000001, 31632.t000002, 33018.t000001, 29022.t000003, 28596.t000004, 32265.t000001, 27983.t000006,
29908.t000114, 29271.t000003, 28959.t000005, 31343.t000001, 27692.t000002, 50227.t000002, 29777.t000010, 28858.t000002, 27668.t000004, 46951.t000001, 44469.t000001, 34356.t000002, 32465.t000001, 56923.t000001, 35088.t000001, 29119.t000002, 29986.t000049, 58614.t000001, 50272.t000002, 34198.t000002, 53644.t000001, 35751.t000002, 41666.t000002, 35174.t000002, 27839.t000004,
39417.t000001, 51430.t000001, 57218.t000001, 29119.t000003, 27571.t000004, 59520.t000001, 29736.t000061, 37773.t000001, 37884.t000001, 35805.t000002, 31309.t000001, 33947.t000001, 52770.t000001, 34205.t000001, 29908.t000095, 34677.t000003, 34806.t000001, 30682.t000001, 43949.t000002, 28403.t000003, 29785.t000046, 35462.t000001, 33826.t000001, 55459.t000001, 30677.t000001,
28889.t000002, 44776.t000001, 32439.t000001, 30128.t000022, 39736.t000001, 58261.t000001, 30776.t000001, 34359.t000001, 45147.t000001, 33128.t000002, 28323.t000002, 29100.t000008, 29612.t000001, 31587.t000001, 41348.t000001, 29602.t000003, 34522.t000003, 33053.t000001, 33450.t000001, 29736.t000057, 28854.t000003, 29983.t000124, 33451.t000003, 30190.t000003, 37325.t000001,
44001.t000002, 31102.t000001, 51468.t000001, 27672.t000004, 36163.t000001, 57280.t000001, 36215.t000001, 56315.t000001, 30521.t000001, 29647.t000008, 27623.t000003, 29908.t000246, 28545.t000002, 33134.t000001, 44820.t000001, 34920.t000001, 33535.t000001, 33526.t000002, 29071.t000002, 34222.t000001, 30076.t000094, 30969.t000001, 30658.t000002, 30284.t000001, 57681.t000001,
29706.t000022, 29983.t000077, 53094.t000001, 31349.t000001, 39802.t000001, 49854.t000002, 32382.t000004, 30190.t000182, 28064.t000001, 49490.t000002, 27923.t000003, 27812.t000003, 28943.t000002, 55742.t000001, 52209.t000001, 30147.t000701, 33012.t000001, 36009.t000001, 29207.t000002, 35661.t000001, 35992.t000001, 57417.t000001, 50522.t000001, 27518.t000006, 45121.t000001,
32237.t000002, 28838.t000010, 27540.t000001, 29029.t000006, 36128.t000001, 60128.t000002, 34907.t000002, 31890.t000001, 43946.t000001, 44599.t000001, 32318.t000001, 31490.t000001, 56647.t000002, 45439.t000001, 27431.t000006, 43328.t000002, 32762.t000001, 47432.t000001, 30359.t000002, 52340.t000001, 34377.t000003, 40709.t000001, 34973.t000001, 39420.t000002, 30409.t000002,
29801.t000148, 28859.t000010, 33605.t000001, 28382.t000002, 47132.t000001, 41498.t000002, 33675.t000001, 27635.t000001, 35507.t000002, 30146.t000112, 47638.t000001, 30476.t000001, 58916.t000001, 34132.t000002, 27434.t000002, 55978.t000001, 40048.t000001, 35625.t000001, 30827.t000001, 31644.t000001, 30074.t000037, 34605.t000001, 29264.t000001, 34577.t000002, 28751.t000001,
50011.t000001, 27629.t000002, 32263.t000001, 34730.t000002, 54100.t000002, 30147.t000135, 34225.t000001, 27472.t000008, 44139.t000001, 27973.t000004, 30733.t000002, 31725.t000001, 40233.t000001, 30986.t000001, 54511.t000001, 27914.t000011, 30848.t000001, 27595.t000002, 28647.t000002, 48724.t000001, 30656.t000002, 29881.t000004, 32970.t000001, 34253.t000001, 29026.t000002,
35013.t000001, 29096.t000004, 29908.t000195, 35459.t000001, 31272.t000002, 34357.t000002, 33681.t000001, 28565.t000009, 40249.t000001, 30959.t000001, 28693.t000001, 44360.t000001, 46950.t000001, 33309.t000002, 29018.t000001, 34894.t000001, 32862.t000001, 36406.t000001, 29801.t000170, 30889.t000001, 30357.t000001, 36019.t000003, 35944.t000001, 48309.t000001, 33625.t000001,
32997.t000002, 46687.t000001, 30500.t000001, 39841.t000001, 44021.t000001, 48072.t000001, 40979.t000001, 35543.t000001, 29780.t000028, 32027.t000002, 35870.t000002, 29801.t000130, 31179.t000001, 34473.t000001, 29675.t000009, 30725.t000001, 34921.t000002, 38140.t000002, 51636.t000002, 35794.t000002, 28944.t000004, 30190.t000193, 39562.t000001, 31026.t000001, 35013.t000002,
49237.t000001, 29315.t000003, 28156.t000002, 35746.t000002, 55046.t000001, 30128.t000302, 28961.t000003, 31025.t000001, 32603.t000001, 58857.t000001, 37478.t000001, 28966.t000009, 33983.t000001, 32531.t000001, 31778.t000002, 30935.t000002, 31643.t000001, 34439.t000001, 34254.t000002, 30138.t000084, 33067.t000001, 27575.t000002, 31711.t000001, 33420.t000001, 35908.t000002,
30853.t000001, 27586.t000003, 36989.t000001, 35094.t000002, 32859.t000002, 32284.t000001, 32244.t000003, 41973.t000001, 29351.t000001, 37864.t000001, 31608.t000002, 35848.t000001, 33330.t000001, 47455.t000002, 33412.t000002, 28943.t000003, 29888.t000018, 29772.t000001, 28810.t000003, 36053.t000001, 29634.t000075, 29647.t000117, 30068.t000055, 53897.t000001, 30265.t000001,
52950.t000002, 48128.t000001, 30381.t000001, 30674.t000001, 29350.t000003, 29758.t000040, 44054.t000001, 30170.t000043, 32769.t000001, 50435.t000001, 54962.t000002, 30174.t000112, 55548.t000001, 58470.t000001, 31641.t000002, 34806.t000002, 27823.t000002, 40411.t000002, 30131.t000124, 27502.t000002, 30658.t000001, 34356.t000001, 29031.t000004, 54281.t000001, 45371.t000001,
36668.t000001, 50119.t000001, 29816.t000002, 58083.t000004, 32244.t000004, 30170.t000597, 41716.t000002, 56893.t000001, 27403.t000001, 47909.t000002, 29805.t000027, 59592.t000001, 31795.t000001, 58886.t000002, 33454.t000001, 33267.t000002, 29354.t000002, 34589.t000002, 33064.t000001, 30561.t000002, 39941.t000002, 55831.t000001, 34129.t000001, 42494.t000002, 30799.t000002,
28949.t000001, 27553.t000009, 55571.t000001, 32870.t000002, 33863.t000001, 37861.t000002, 27983.t000002, 29889.t000073, 58671.t000001, 52043.t000001, 33821.t000001, 40735.t000001, 30099.t000044, 33275.t000002, 30301.t000002, 58916.t000002, 30068.t000019, 45999.t000001, 29585.t000018, 29164.t000001, 30347.t000003, 56269.t000001, 31202.t000003, 53212.t000001, 31236.t000001,
27472.t000015, 34637.t000003, 31185.t000002, 34416.t000002, 32240.t000001, 30563.t000001, 43495.t000001, 33623.t000002, 37784.t000001, 54756.t000001, 48992.t000002, 33530.t000001, 35707.t000002, 31773.t000002, 38205.t000001, 31922.t000001, 34979.t000001, 33823.t000002, 58615.t000002, 35800.t000002, 44794.t000001, 35098.t000001, 27446.t000025, 51138.t000001, 59831.t000001,
27672.t000002, 27440.t000002, 27608.t000002, 27473.t000003, 29852.t000044, 34235.t000003, 31890.t000002, 41782.t000001, 29100.t000003, 55978.t000002, 42337.t000002, 28498.t000004, 29666.t000066, 35853.t000002, 36924.t000001, 31062.t000001, 34342.t000001, 27386.t000006, 58465.t000001, 30217.t000017, 34382.t000001, 33960.t000003, 31967.t000002, 42682.t000001, 34987.t000003,
34880.t000001, 33823.t000001, 29739.t000135, 29794.t000198, 47221.t000001, 29794.t000103, 33571.t000001, 35738.t000001, 57127.t000001, 46385.t000003, 41347.t000001, 52611.t000002, 31415.t000001, 48636.t000001, 32825.t000001, 34023.t000001, 35193.t000001, 28596.t000002, 35249.t000001, 47630.t000001, 46805.t000001, 59773.t000001, 54956.t000001, 33821.t000002, 29232.t000001,
30694.t000001, 52016.t000001, 35878.t000002, 57447.t000001, 42033.t000001, 32713.t000001, 27497.t000001, 32108.t000001, 28368.t000001, 53642.t000002, 29736.t000066, 30170.t000427, 44852.t000001, 27431.t000011, 31627.t000002, 28554.t000004, 57147.t000001, 30314.t000001, 35107.t000002, 31049.t000001, 60103.t000002, 34837.t000002, 31235.t000002, 43144.t000002, 43556.t000002,
52116.t000001, 36868.t000001, 27371.t000003, 29031.t000006, 28714.t000005, 33128.t000001, 60395.t000001, 56434.t000001, 42064.t000002, 29726.t000108, 33875.t000002, 32252.t000001, 30704.t000001, 31513.t000002, 35585.t000001, 30570.t000001, 33863.t000002, 34424.t000001, 56774.t000001, 30929.t000002, 34120.t000001, 50823.t000001, 28287.t000001, 35939.t000002, 29207.t000001,
27715.t000006, 35913.t000001, 29908.t000290, 28521.t000003, 27790.t000003, 29004.t000004, 58392.t000001, 33328.t000001, 47019.t000001, 31187.t000002, 33429.t000001, 27645.t000002, 30634.t000001, 36942.t000001, 35522.t000001, 31181.t000002, 29637.t000045, 55721.t000002, 56141.t000001, 60567.t000001, 40142.t000003, 27880.t000003, 31556.t000001, 31573.t000001, 30589.t000002,
30065.t000016, 28913.t000002, 31730.t000001, 29056.t000004, 31058.t000001, 27605.t000003, 30549.t000001, 56393.t000002, 35861.t000001, 46823.t000001, 46946.t000001, 36019.t000002, 32670.t000001, 30487.t000001, 30024.t000049, 53810.t000001, 55994.t000001, 34172.t000002, 50873.t000002, 53897.t000002, 33079.t000002, 31530.t000001, 29709.t000019, 28327.t000004, 32382.t000001,
34882.t000001, 30174.t000097, 44777.t000002, 34151.t000001, 34589.t000001, 27659.t000003, 55371.t000001, 27472.t000011, 30766.t000001, 29646.t000063, 35859.t000001, 29168.t000023, 33826.t000002, 33765.t000002, 43739.t000001, 27473.t000002, 34632.t000001, 33005.t000001, 29317.t000001, 44638.t000002, 31015.t000001, 28913.t000001, 27746.t000001, 55040.t000001, 28373.t000003,
31322.t000001, 31192.t000001, 29104.t000001, 31743.t000002, 51811.t000002, 47147.t000002, 54724.t000001, 30880.t000001, 37955.t000002, 29673.t000022, 48817.t000002, 29637.t000044, 31036.t000002, 36096.t000001, 41764.t000001, 34792.t000001, 32291.t000002, 43345.t000001, 28756.t000003, 30174.t000319, 29527.t000002, 28072.t000001, 35565.t000001, 33060.t000001, 31782.t000002,
58580.t000002, 59552.t000001, 40922.t000001, 30561.t000003, 47762.t000001, 42870.t000002, 30076.t000265, 31163.t000001, 27880.t000004, 30850.t000001, 39284.t000001, 30156.t000058, 31036.t000001, 27619.t000001, 50853.t000001, 29613.t000007, 28065.t000003, 29747.t000036, 29705.t000003, 51919.t000001, 33566.t000002, 30169.t000174, 40987.t000002, 29848.t000163, 54206.t000001,
27438.t000001, 32194.t000001, 59851.t000001, 33569.t000001, 30659.t000001, 34024.t000001, 30675.t000001, 30128.t000176, 33005.t000003, 34270.t000002, 28901.t000003, 32772.t000001, 33473.t000002, 29904.t000020, 56893.t000002, 31641.t000001, 35782.t000001, 29883.t000098, 30170.t000343, 29017.t000003, 42862.t000001, 29630.t000014, 27518.t000005, 35272.t000002, 29646.t000050,
29439.t000011, 28702.t000002, 34297.t000001, 31086.t000001, 56848.t000001, 42364.t000001, 51797.t000001, 30394.t000001, 30170.t000639, 34529.t000002, 49364.t000002, 43447.t000002, 29609.t000002, 31736.t000001, 44001.t000001, 28996.t000003, 27653.t000001, 30170.t000226, 32775.t000002, 34382.t000002, 32276.t000001, 34857.t000001, 34234.t000001, 29385.t000002, 42365.t000001,
34027.t000001, 32598.t000001, 29729.t000037, 53229.t000001, 31443.t000001, 30682.t000002, 37768.t000002, 32496.t000002, 33312.t000001, 54497.t000001, 27698.t000002, 29029.t000005, 30560.t000001, 31440.t000001, 56958.t000001, 50514.t000002, 32566.t000001, 51198.t000002, 27567.t000002, 27530.t000002, 29196.t000004, 34899.t000001, 34357.t000001, 49961.t000002, 33669.t000001,
27839.t000003, 31235.t000003, 42431.t000001, 31973.t000002, 30131.t000365, 29683.t000005, 47040.t000002, 33672.t000001, 51171.t000001, 34804.t000001, 38420.t000001, 29087.t000001, 27674.t000002, 47013.t000001, 33987.t000001, 58928.t000001, 30131.t000175, 33297.t000002, 45572.t000001, 32209.t000002, 29610.t000013, 30128.t000181, 34377.t000001, 28767.t000001, 35938.t000001,
28111.t000002, 34554.t000001, 34462.t000002, 31282.t000001, 60394.t000001, 27930.t000002, 32236.t000001, 28368.t000002, 29603.t000010, 29993.t000038, 27813.t000001, 27444.t000002, 27924.t000001, 31968.t000001, 27553.t000017, 30152.t000013, 30256.t000002, 40698.t000001, 30354.t000001, 35450.t000001, 44932.t000002, 35264.t000001, 32815.t000002, 33878.t000001, 30312.t000001,
34127.t000001, 34259.t000002, 32759.t000001, 30169.t000340, 31563.t000001, 31343.t000002, 27683.t000001, 52297.t000002, 52857.t000001, 35912.t000002, 37836.t000001, 37955.t000001, 30147.t000490, 29056.t000005, 59334.t000002, 58860.t000001, 31391.t000001, 29687.t000017, 32299.t000001, 27712.t000002, 43877.t000001, 32506.t000001, 45299.t000001, 32568.t000001, 35730.t000001,
29738.t000044, 31058.t000002, 33255.t000001, 29100.t000005, 32289.t000002, 41420.t000001, 33087.t000002, 57265.t000001, 27712.t000001, 32304.t000001, 29351.t000002, 27645.t000003, 41246.t000001, 35912.t000001, 34469.t000002, 31129.t000001, 29601.t000021, 30169.t000258, 34741.t000001, 29680.t000037, 29062.t000001, 28514.t000001, 33108.t000002, 30450.t000001, 30352.t000002,
29923.t000031, 33907.t000001, 29869.t000021, 33569.t000002, 40218.t000001, 29095.t000001, 29126.t000002, 37151.t000001, 27960.t000002, 38717.t000001, 33655.t000002, 34574.t000001, 31082.t000001, 35484.t000001, 30319.t000001, 33454.t000002, 29794.t000142, 57390.t000002, 34415.t000001, 33458.t000001, 31077.t000002, 31773.t000001, 52950.t000001, 28334.t000001, 60098.t000002,
45681.t000002, 41369.t000001, 51266.t000001, 39500.t000001, 31210.t000002, 27550.t000001, 28920.t000003, 54332.t000002, 52102.t000001, 55556.t000003, 29100.t000006, 30388.t000001, 41772.t000001, 32762.t000002, 32791.t000001, 34120.t000002, 29129.t000002, 54188.t000001, 29662.t000010, 35396.t000001, 29411.t000003, 35628.t000001, 35031.t000001, 29238.t000002, 32804.t000001,
30170.t000168, 27464.t000003, 27616.t000002, 33390.t000001, 31877.t000002, 43409.t000001, 41255.t000001, 41564.t000001, 27380.t000005, 30274.t000001, 28909.t000003, 27645.t000004, 28334.t000002, 57069.t000001, 36014.t000001, 46755.t000001, 39802.t000002, 30575.t000001, 31292.t000001, 31608.t000001, 34235.t000001, 51198.t000001, 51111.t000002, 30111.t000007, 27478.t000005,
32464.t000001, 35512.t000002, 33297.t000001, 27466.t000001, 29822.t000103, 31294.t000001, 32507.t000001, 38390.t000001, 27530.t000006, 33486.t000001, 34920.t000003, 30589.t000001, 29629.t000063, 27640.t000001, 30838.t000002, 51433.t000002, 31926.t000002, 31345.t000001, 29351.t000003, 39482.t000004, 40849.t000001, 32665.t000001, 31843.t000001, 29354.t000001, 51554.t000002,
32806.t000001, 28740.t000001, 35395.t000002, 35212.t000001, 29060.t000003, 35203.t000001, 33100.t000001, 56747.t000002, 52266.t000001, 29129.t000001, 32382.t000002, 31547.t000002, 30360.t000001, 34424.t000002, 31403.t000001, 33256.t000001, 31315.t000001, 33543.t000001, 42645.t000001, 28166.t000005, 35002.t000002, 46975.t000001, 44321.t000001, 56178.t000001, 32909.t000002,
58751.t000001, 28043.t000002, 51000.t000001, 31160.t000001, 32146.t000002, 29756.t000033, 44546.t000002, 33376.t000001, 37768.t000001, 55775.t000001, 27431.t000003, 29586.t000026, 52098.t000001, 29687.t000016, 33323.t000001, 30174.t000410, 31778.t000001, 28334.t000004, 56861.t000001, 47909.t000001, 34930.t000002, 51433.t000003, 47913.t000002, 30786.t000001, 33704.t000001,
28761.t000001, 58163.t000001, 59362.t000002, 53572.t000001, 29087.t000002, 43325.t000001, 32949.t000002, 27497.t000002, 32496.t000003, 58113.t000001, 31419.t000001, 58842.t000001, 30607.t000002, 37151.t000002, 39821.t000001, 55189.t000001, 34387.t000003, 51201.t000001, 37586.t000001, 29588.t000035, 33451.t000002, 27380.t000002, 30520.t000001, 46834.t000001, 30420.t000001,
34404.t000001, 35878.t000003, 47961.t000002, 32226.t000002, 27384.t000003, 28967.t000001, 51233.t000001, 53916.t000002, 34987.t000001, 34637.t000002, 35396.t000002, 37482.t000002, 27477.t000008, 30665.t000001, 32622.t000001, 29660.t000012, 33451.t000001, 29657.t000002, 51620.t000002, 34739.t000001, 29271.t000004, 54425.t000002, 36421.t000002, 31409.t000003, 27709.t000003,
36096.t000002, 57238.t000002, 32885.t000003, 30131.t000345, 50227.t000001, 58438.t000001, 34730.t000001, 34970.t000001, 35987.t000001, 40751.t000002, 42000.t000002, 27391.t000001, 33087.t000001, 27397.t000001, 34792.t000002, 34387.t000001, 33474.t000001, 34151.t000002, 28777.t000001, 34518.t000001, 52783.t000002, 53691.t000001, 27839.t000002, 30597.t000001, 50182.t000002,
31101.t000001, 29634.t000068, 30724.t000002, 30779.t000002, 50675.t000002, 29598.t000007, 49854.t000001, 31167.t000002, 43718.t000001, 55201.t000002, 29031.t000002, 29881.t000005, 35328.t000001, 41527.t000001, 30190.t000194, 35681.t000002, 30771.t000001, 30003.t000018, 49994.t000001, 44408.t000001, 45462.t000001, 44413.t000001, 33674.t000001, 29676.t000061, 29848.t000260,
30734.t000001, 35102.t000001, 30347.t000002, 30852.t000001, 27672.t000003, 27698.t000003, 50975.t000002, 30128.t000175, 35319.t000001, 33259.t000001, 47147.t000001, 30699.t000001, 27464.t000001, 30209.t000031, 32833.t000001, 34163.t000001, 27495.t000001, 30461.t000001, 31187.t000003, 27380.t000003, 30147.t000646, 31561.t000002, 33267.t000001, 37576.t000002, 33371.t000002,
28842.t000015, 33210.t000002, 34714.t000002, 33432.t000001, 29728.t000010, 60609.t000001, 30136.t000044, 31218.t000001, 27955.t000020, 30683.t000001, 27426.t000004, 57300.t000001, 35371.t000002, 28815.t000004, 27732.t000001, 28946.t000002, 57574.t000003, 32152.t000002, 30963.t000001, 43328.t000001, 44638.t000003, 49854.t000003

Regulon: 29726.t000206 targets
